Pathway: Teichoic acid biosynthesis - Silvanigrella aquatica
KEGG pathway saqi00552
Organism: Silvanigrella aquatica (Prokaryotes > Bacteria > Bdellovibrionota > Silvanigrella)
Projected from a reference pathway through KEGG orthologs, so not all of it need apply to this organism.
Class: Metabolism > Glycan biosynthesis and metabolism

Teichoic acids (TAs) are a class of cell surface glycopolymers found in the cell wall of Gram-positive bacteria. They are anionic polymers consisting of glycerol phosphate (GroP) or ribitol phosphate (RboP) repeat units linked by phosphodiester bonds. There are two types of teichoic acids: wall teichoic acid (WTA), which is attached to peptidoglycan by a disaccharide linkage unit, and lipoteichoic acid (LTA), which is attached to the plasma membrane by the Glc-DAG anchor. The repat units of both WTA and LTA may further be modified by glycosyl residues and/or D-alanine esters, generating structural variations.

Reactions
  di-trans,poly-cis-Undecaprenyl diphosphate => di-trans,poly-cis-Undecaprenyl phosphate. di-trans,poly-cis-Undecaprenyl diphosphate + H2O <=> di-trans,poly-cis-Undecaprenyl phosphate + Orthophosphate (R05627, EC 3.6.1.27). Catalysed by undecaprenyl-diphosphatase: AXG55_06755.
